Organism: Arabidopsis lyrata
Source: PlantRegMap
Method: promoter scan with the factor's binding motif, no further support

Genes with the motif in their promoter (516):
311805, 311921, 312479, 312603, 313260, 313345, 313859, 314327, 315221, 316070, 316359, 316895, 317116, 317739, 318457, 318838, 318898, 320032, 320430, 320698, 320998, 323005, 324236, 324296, 324760,
324761, 326918, 327213, 327685, 328104, 328326, 330249, 330483, 330738, 331067, 332020, 332145, 332347, 332733, 333042, 333429, 333508, 334257, 334747, 336216, 337999, 338150, 338390, 339481, 340457,
341076, 341089, 342752, 343426, 343769, 343937, 344762, 345604, 345605, 345606, 346222, 346360, 346776, 347231, 347316, 347817, 348285, 349537, 350459, 351577, 351979, 353011, 353102, 353623, 355259,
355577, 355774, 356466, 356828, 357086, 358227, 358470, 359227, 470155, 470736, 470771, 470918, 471014, 471022, 471163, 471242, 471352, 471375, 471708, 471833, 471894, 471910, 471969, 471970, 472002,
472167, 472257, 472495, 472612, 472613, 472736, 472860, 472912, 473128, 473200, 473274, 473276, 473334, 473486, 473558, 473812, 473882, 473884, 473920, 474074, 474250, 474319, 474438, 474723, 474976,
475254, 475314, 475428, 475543, 475563, 475602, 475649, 475824, 475851, 475864, 476107, 476184, 476270, 476337, 476546, 476547, 476762, 476823, 476875, 476892, 477093, 477341, 477703, 477722, 477806,
478023, 478250, 478268, 478323, 478434, 478494, 478737, 478834, 478974, 479007, 479020, 479120, 479483, 479531, 479655, 479706, 479793, 479830, 480065, 480303, 480662, 481012, 481188, 481301, 481379,
481398, 481407, 481420, 481754, 481956, 482185, 482320, 482670, 482881, 483109, 483244, 483262, 483352, 483463, 483478, 483480, 483562, 484023, 484186, 484624, 484911, 484927, 485066, 485082, 485258,
485398, 485445, 485693, 485744, 486008, 486135, 486194, 486214, 486318, 486469, 486647, 486720, 486799, 486885, 486901, 487134, 487178, 487250, 487314, 487338, 487537, 487606, 487684, 487685, 487780,
488028, 488066, 488230, 488578, 489072, 489354, 489751, 489762, 490263, 490264, 490351, 490353, 490499, 490641, 490821, 490969, 491257, 491262, 491409, 491591, 491840, 491901, 492227, 492247, 492303,
492484, 492520, 492714, 492770, 492876, 492924, 493205, 493352, 493750, 493891, 494048, 494052, 494519, 494731, 494842, 495116, 495482, 495494, 495530, 495650, 495757, 495764, 495765, 495982, 496078,
496148, 496210, 496241, 496286, 496546, 496583, 496995, 887308, 887387, 887975, 889354, 889847, 889849, 889961, 889979, 890555, 891101, 891298, 891321, 892707, 892791, 894405, 894457, 894458, 894483,
894861, 895302, 895524, 896621, 896853, 896873, 897452, 897462, 897523, 897524, 898140, 898422, 898856, 899721, 899771, 899837, 901492, 901596, 901977, 902360, 902367, 902586, 902774, 903390, 903624,
903801, 903840, 904320, 904328, 904903, 905122, 905753, 905858, 905989, 906672, 906871, 907024, 907494, 907544, 907627, 907697, 907895, 907898, 907950, 908155, 908906, 909905, 910347, 910428, 910879,
911609, 911646, 912305, 912417, 913177, 913423, 913552, 913669, 913850, 914555, 914626, 914932, 914949, 914987, 915922, 915963, 916107, 916160, 917075, 918079, 918552, 918637, 918780, 918888, 918978,
919013, 919953, 920490, 920600, 920808, 921441, 921522, 922079, 922210, 922296, 922451, 922520, 922690, 922868, 922881, 923053, 923618, 923704, 923815, 923884, 924051, 924968, 925042, 925084, 925128,
925257, 925746, 925784, 925891, 925930, 926203, 926344, 926580, 927129, 927992, 928101, 928171, 928172, 928921, 929484, 929508, 929516, 929631, 929953, 930082, 930270, 930311, 930390, 930417, 930618,
931186, 931379, 931409, 931715, 931828, 931863, 931987, 931994, 932002, 932579, 932673, 932711, 932907, 933013, 933370, 933396, 933740, 933830, 934018, 934868, 934929, 935262, 935473, 935540, 935675,
936801, 936875, 936896, 937291, 937309, 937371, 937390, 937683, 937750, 938160, 938338, 938438, 938456, 938511, 938512, 938524, 938800, 938998, 939120, 939693, 939874, 939957, 940069, 940329, 940612,
940824, 941221, 941343, 941441, 941442, 942669, 942696, 942872, 942990, 943295, 944044, 944140, 944491, 945315, 945445, 945714, 946367, 946553, 946829, 947978, 948263, 948341, 948479, 948644, 949044,
949048, 949118, 949154, 949360, 950166, 950378, 950690, 950713, 951273, 951414, 951522, 951571, 952033, 952068, 952201, 952632

Regulon: 483794 targets
